A KEGG organism pathway
Organism: Desulfitobacterium dehalogenans (Prokaryotes > Bacteria > Clostridia > Desulfitobacterium)
The steps and any description are KEGG's general ones. This genome's genes are matched to them by orthology.

Reaction sequence 1 (genes listed for only part of it)
1) L-Aspartate => 4-Phospho-L-aspartate. ATP + L-Aspartate <=> ADP + 4-Phospho-L-aspartate (R00480, EC 2.7.2.4). Catalysed by aspartate kinase: Desde_2711, Desde_3066.
2) 4-Phospho-L-aspartate => L-Aspartate 4-semialdehyde. L-Aspartate 4-semialdehyde + Orthophosphate + NADP+ <=> 4-Phospho-L-aspartate + NADPH + H+ (R02291, EC 1.2.1.11). Catalysed by aspartate-semialdehyde dehydrogenase: Desde_3067.
3) L-Aspartate 4-semialdehyde <=> L-Homoserine. L-Homoserine + NAD+ <=> L-Aspartate 4-semialdehyde + NADH + H+ (R01773, EC 1.1.1.3). Catalysed by homoserine dehydrogenase: Desde_1306, Desde_1970. Alternatively: L-Homoserine + NADP+ <=> L-Aspartate 4-semialdehyde + NADPH + H+ (R01775, EC 1.1.1.3). Catalysed by homoserine dehydrogenase: Desde_1306, Desde_1970.
4) L-Homoserine <=> O-Succinyl-L-homoserine. Succinyl-CoA + L-Homoserine <=> CoA + O-Succinyl-L-homoserine (R01777, EC 2.3.1.46). Catalysed by homoserine O-succinyltransferase/O-acetyltransferase: Desde_3934.
5) O-Succinyl-L-homoserine => L-Cystathionine. O-Succinyl-L-homoserine + L-Cysteine <=> L-Cystathionine + Succinate (R03260, EC 2.5.1.48). Catalysed by cystathionine gamma-synthase: Desde_1303.
6) From the product of step 3: L-Homoserine => O-Phospho-L-homoserine. ATP + L-Homoserine <=> ADP + O-Phospho-L-homoserine (R01771, EC 2.7.1.39). Catalysed by homoserine kinase: Desde_1969.
7) O-Phospho-L-homoserine => L-Cystathionine. Reaction R13363. No gene is listed for this step.
8) L-Cystathionine => L-Homocysteine. L-Cystathionine + H2O <=> L-Homocysteine + Ammonia + Pyruvate (R01286, EC 4.4.1.13). Catalysed by cysteine-S-conjugate beta-lyase: Desde_3592.
9) L-Homocysteine => L-Methionine. 5-Methyltetrahydrofolate + L-Homocysteine <=> Tetrahydrofolate + L-Methionine (R00946, EC 2.1.1.13). Catalysed by 5-methyltetrahydrofolate--homocysteine methyltransferase: Desde_0573, Desde_0707.

Reaction sequence 2 (genes listed for only part of it)
1) L-Methionine => S-Adenosyl-L-methionine. Orthophosphate + Diphosphate + S-Adenosyl-L-methionine <=> ATP + L-Methionine + H2O (R00177, EC 2.5.1.6). Catalysed by S-adenosylmethionine synthetase: Desde_3342, Desde_3830.
2) S-Adenosyl-L-methionine => S-Adenosyl-L-homocysteine. S-Adenosyl-L-methionine + DNA cytosine <=> S-Adenosyl-L-homocysteine + 5-Methylcytosine in DNA (R04858, EC 2.1.1.37). Catalysed by DNA (cytosine-5)-methyltransferase 1: Desde_0539, Desde_0545.
3) S-Adenosyl-L-homocysteine => L-Homocysteine. S-Adenosyl-L-homocysteine + H2O <=> Adenosine + L-Homocysteine (R00192, EC 3.13.2.1). Catalysed by adenosylhomocysteinase: Desde_2517, Desde_3829.
4) L-Serine + L-Homocysteine => L-Cystathionine. Reaction R01290. No gene is listed for this step.

Further reactions
S-Adenosyl-L-methionine => S-Adenosylmethioninamine. S-Adenosyl-L-methionine + H+ <=> S-Adenosylmethioninamine + CO2 (R00178, EC 4.1.1.50). Catalysed by S-adenosylmethionine decarboxylase: Desde_1160, Desde_2811.
S-Adenosylmethioninamine => 5'-Methylthioadenosine. S-Adenosylmethioninamine + Putrescine <=> 5'-Methylthioadenosine + Spermidine (R01920, EC 2.5.1.16). Catalysed by spermidine synthase: Desde_0164, Desde_0981.
5'-Methylthioadenosine => S-Methyl-5-thio-D-ribose 1-phosphate. 5'-Methylthioadenosine + Orthophosphate <=> Adenine + S-Methyl-5-thio-D-ribose 1-phosphate (R01402, EC 2.4.2.28). Catalysed by purine-nucleoside/S-methyl-5'-thioadenosine phosphorylase / adenosine deaminase: Desde_3428.
S-Methyl-5-thio-D-ribose 1-phosphate <=> S-Methyl-5-thio-D-ribulose 1-phosphate (R04420, EC 5.3.1.23). Catalysed by methylthioribose-1-phosphate isomerase: Desde_3250.
L-Serine <=> O-Acetyl-L-serine. L-Serine + Acetyl-CoA <=> O-Acetyl-L-serine + CoA (R00586, EC 2.3.1.30). Catalysed by serine O-acetyltransferase: Desde_0400.
Methanethiol => L-Methionine. O-Acetyl-L-homoserine + Methanethiol <=> L-Methionine + Acetate (R00651, EC 2.5.1.49). Catalysed by O-acetylhomoserine (thiol)-lyase: Desde_1033.
5'-Methylthioadenosine => 5'-S-Methyl-5'-thioinosine. 5'-Methylthioadenosine + H2O <=> 5'-S-Methyl-5'-thioinosine + Ammonia (R09660, EC 3.5.4.31). Catalysed by 5-methylthioadenosine/S-adenosylhomocysteine deaminase: Desde_3248.
5'-S-Methyl-5'-thioinosine => S-Methyl-5-thio-D-ribose 1-phosphate. 5'-S-Methyl-5'-thioinosine + Orthophosphate <=> Hypoxanthine + S-Methyl-5-thio-D-ribose 1-phosphate (R09668, EC 2.4.2.44). Catalysed by 5'-methylthioinosine phosphorylase: Desde_3251.
S-Inosyl-L-homocysteine => S-Adenosyl-L-homocysteine. S-Adenosyl-L-homocysteine + H2O <=> S-Inosyl-L-homocysteine + Ammonia (R00193, EC 3.5.4.28). Catalysed by 5-methylthioadenosine/S-adenosylhomocysteine deaminase: Desde_3248.
L-Homoserine => O-Acetyl-L-homoserine. Acetyl-CoA + L-Homoserine <=> CoA + O-Acetyl-L-homoserine (R01776, EC 2.3.1.31). Catalysed by homoserine O-succinyltransferase/O-acetyltransferase: Desde_3934.
O-Acetyl-L-homoserine => L-Homocysteine. O-Acetyl-L-homoserine + Hydrogen sulfide <=> L-Homocysteine + Acetate (R01287, EC 2.5.1.49). Catalysed by O-acetylhomoserine (thiol)-lyase: Desde_1033.
O-Acetyl-L-homoserine => L-Homocysteine. O-Acetyl-L-homoserine + Thiosulfate + Thioredoxin + H+ <=> L-Homocysteine + Sulfite + Thioredoxin disulfide + Acetate (R02026). Catalysed by cystathionine gamma-synthase: Desde_1303; O-acetylhomoserine (thiol)-lyase: Desde_1033.
O-Acetyl-L-homoserine => L-Cystathionine. O-Acetyl-L-homoserine + L-Cysteine <=> L-Cystathionine + Acetate (R03217, EC 2.5.1.48). Catalysed by cystathionine gamma-synthase: Desde_1303.
O-Succinyl-L-homoserine => 2-Oxobutanoate. O-Succinyl-L-homoserine + H2O <=> 2-Oxobutanoate + Succinate + Ammonia (R00999, EC 2.5.1.48). Catalysed by cystathionine gamma-synthase: Desde_1303.
2-Oxobutanoate <=> (S)-2-Aminobutanoate. (S)-2-Aminobutanoate + 2-Oxoglutarate <=> 2-Oxobutanoate + L-Glutamate (R10991, EC 2.6.1.42). Catalysed by branched-chain amino acid aminotransferase: Desde_1972.
O-Succinyl-L-homoserine => L-Homocysteine. O-Succinyl-L-homoserine + Hydrogen sulfide <=> L-Homocysteine + Succinate (R01288, EC 2.5.1.48). Catalysed by cystathionine gamma-synthase: Desde_1303.
L-Cysteine <=> Pyruvate. L-Cysteine + H2O <=> Hydrogen sulfide + Pyruvate + Ammonia (R00782, EC 4.4.1.13). Catalysed by cysteine-S-conjugate beta-lyase: Desde_3592.
3-Sulfino-L-alanine => 3-Sulfinylpyruvate. 3-Sulfino-L-alanine + 2-Oxoglutarate <=> 3-Sulfinylpyruvate + L-Glutamate (R02619, EC 2.6.1.1). Catalysed by aspartate aminotransferase: Desde_1844.
Mercaptopyruvate => Pyruvate. Mercaptopyruvate + Thioredoxin <=> Hydrogen sulfide + Pyruvate + Thioredoxin disulfide (R03105, EC 2.8.1.2). Catalysed by thiosulfate/3-mercaptopyruvate sulfurtransferase: Desde_0239.
L-Cysteine <=> Mercaptopyruvate. L-Cysteine + 2-Oxoglutarate <=> Mercaptopyruvate + Glutamate (R00896, EC 2.6.1.1). Catalysed by aspartate aminotransferase: Desde_1844.
L-Cysteate <=> 3-Sulfopyruvate. L-Cysteate + 2-Oxoglutarate <=> 3-Sulfopyruvate + L-Glutamate (R02433, EC 2.6.1.1). Catalysed by aspartate aminotransferase: Desde_1844.
L-Cysteine <=> D-Cysteine (R00903, EC 5.1.1.10). Catalysed by amino-acid racemase: Desde_1185.
D-Cysteine => Pyruvate. D-Cysteine + H2O <=> Hydrogen sulfide + Ammonia + Pyruvate (R01874, EC 4.4.1.15). Catalysed by D-cysteine desulfhydrase: Desde_0554.
L-Cystine => Thiocysteine. L-Cystine + H2O <=> Pyruvate + Ammonia + Thiocysteine (R02408, EC 4.4.1.13). Catalysed by cysteine-S-conjugate beta-lyase: Desde_3592.
L-Serine => Dehydroalanine. L-Serine <=> Dehydroalanine + H2O (R00590, EC 4.3.1.17). Catalysed by L-serine dehydratase: Desde_3294, Desde_3295.
O-Phospho-L-serine <=> 3-Phosphonooxypyruvate. O-Phospho-L-serine + 2-Oxoglutarate <=> 3-Phosphonooxypyruvate + L-Glutamate (R04173, EC 2.6.1.52). Catalysed by phosphoserine aminotransferase: Desde_3932.
3-Phosphonooxypyruvate <=> 3-Phospho-D-glycerate. 3-Phospho-D-glycerate + NAD+ <=> 3-Phosphonooxypyruvate + NADH + H+ (R01513, EC 1.1.1.95). Catalysed by D-3-phosphoglycerate dehydrogenase / 2-oxoglutarate reductase: Desde_3931.
(2R)-3-Sulfolactate => HSO3- + Pyruvate. (2R)-3-Sulfolactate <=> Pyruvate + HSO3- (R07633, EC 4.4.1.24). Catalysed by (2R)-sulfolactate sulfo-lyase subunit alpha: Desde_3798; (2R)-sulfolactate sulfo-lyase subunit beta: Desde_3797.

Other genes on the map
Desde_1037: cysteine synthase

This pathway is Cysteine and methionine metabolism - Desulfitobacterium dehalogenans.
KEGG pathway ddh00270
Class: Metabolism > Amino acid metabolism

Modules complete in this genome
Cysteine biosynthesis, serine => cysteine (M00021)
Methionine biosynthesis, aspartate => homoserine => methionine (M00017)
